Asparagine biosynthesis in Streptantibioticus cattleyicolor NRRL 8057 DSM 46488

Genome GCF_000237305.1 (Actinomycetota); 1 of 2 orthologous groups present.

- AsnB, Asparagine synthetase B (glutamine-hydrolyzing) (COG0367; EC 6.3.5.4): SCAT_RS03950 (WP_014151285.1, 458 aa), SCAT_RS08520 (WP_014140852.1, 605 aa), SCAT_RS20605 (WP_014143399.1, 616 aa), SCAT_RS24180 (WP_014144125.1, 702 aa), SCAT_RS28410 (WP_014144997.1, 628 aa)
  L-aspartate + L-glutamine + ATP + H2O = L-asparagine + L-glutamate + AMP + diphosphate + H(+)
Not found in this genome: AsnA (COG2502)
